LOC104108448 targets
Nicotiana tomentosiformis, PlantRegMap

Genes with the motif in their promoter (330):
accD, LOC104084613, LOC104084621, LOC104084630, LOC104084832, LOC104084947, LOC104085242, LOC104085346, LOC104085367, LOC104085458, LOC104085601, LOC104086117, LOC104086140, LOC104086208, LOC104086870, LOC104086903, LOC104087173, LOC104087193, LOC104087639, LOC104087670, LOC104087718, LOC104087877, LOC104087978, LOC104088001, LOC104088069,
LOC104088124, LOC104088152, LOC104088238, LOC104088508, LOC104088559, LOC104088597, LOC104088618, LOC104088650, LOC104088651, LOC104088691, LOC104088874, LOC104088995, LOC104089260, LOC104089310, LOC104089892, LOC104090034, LOC104090337, LOC104090437, LOC104090451, LOC104090494, LOC104090501, LOC104090654, LOC104090947, LOC104091079, LOC104091137,
LOC104091356, LOC104091475, LOC104091511, LOC104091616, LOC104091619, LOC104091636, LOC104091690, LOC104091723, LOC104091808, LOC104091832, LOC104091910, LOC104091955, LOC104092117, LOC104092134, LOC104092348, LOC104092363, LOC104092381, LOC104092563, LOC104092708, LOC104092723, LOC104092763, LOC104092784, LOC104092901, LOC104092935, LOC104093051,
LOC104093346, LOC104093389, LOC104093434, LOC104093472, LOC104093615, LOC104093652, LOC104093706, LOC104093841, LOC104094085, LOC104094192, LOC104094235, LOC104094280, LOC104094377, LOC104094475, LOC104094655, LOC104094774, LOC104094794, LOC104094960, LOC104095035, LOC104095074, LOC104095313, LOC104095372, LOC104095514, LOC104095559, LOC104095587,
LOC104096019, LOC104096138, LOC104096162, LOC104096313, LOC104096315, LOC104096371, LOC104096373, LOC104096416, LOC104096550, LOC104096618, LOC104096652, LOC104096699, LOC104096751, LOC104096772, LOC104096922, LOC104097063, LOC104097124, LOC104097375, LOC104097628, LOC104097831, LOC104097890, LOC104097975, LOC104098251, LOC104098268, LOC104098299,
LOC104098416, LOC104098504, LOC104098599, LOC104098712, LOC104098728, LOC104098746, LOC104098769, LOC104098815, LOC104098909, LOC104099000, LOC104099090, LOC104099097, LOC104099121, LOC104099127, LOC104099210, LOC104099242, LOC104099321, LOC104099328, LOC104099351, LOC104099586, LOC104099617, LOC104099735, LOC104099759, LOC104099865, LOC104099966,
LOC104100042, LOC104100082, LOC104100213, LOC104100527, LOC104100698, LOC104100700, LOC104100887, LOC104100927, LOC104101243, LOC104101279, LOC104101443, LOC104101574, LOC104101910, LOC104102139, LOC104102306, LOC104102526, LOC104102661, LOC104102795, LOC104102926, LOC104102978, LOC104103033, LOC104103053, LOC104103147, LOC104103211, LOC104103236,
LOC104103622, LOC104103712, LOC104103825, LOC104103832, LOC104103842, LOC104103880, LOC104103896, LOC104104021, LOC104104093, LOC104104116, LOC104104227, LOC104104477, LOC104104636, LOC104104825, LOC104104867, LOC104104911, LOC104104951, LOC104105164, LOC104105190, LOC104105224, LOC104105299, LOC104105309, LOC104105576, LOC104105668, LOC104105691,
LOC104105797, LOC104105828, LOC104105912, LOC104105974, LOC104106608, LOC104106711, LOC104106890, LOC104106912, LOC104106922, LOC104107055, LOC104107245, LOC104107332, LOC104107447, LOC104107724, LOC104107746, LOC104107851, LOC104108283, LOC104108287, LOC104108322, LOC104108601, LOC104108676, LOC104108901, LOC104109122, LOC104109238, LOC104109357,
LOC104109458, LOC104109461, LOC104109634, LOC104109671, LOC104109947, LOC104110435, LOC104110448, LOC104110457, LOC104110620, LOC104110638, LOC104110644, LOC104110651, LOC104110664, LOC104110684, LOC104110958, LOC104110982, LOC104111379, LOC104111411, LOC104111605, LOC104112192, LOC104112212, LOC104112288, LOC104112322, LOC104112383, LOC104112545,
LOC104112775, LOC104112890, LOC104113015, LOC104113091, LOC104113094, LOC104113105, LOC104113600, LOC104113661, LOC104113675, LOC104113737, LOC104113860, LOC104113990, LOC104113991, LOC104114004, LOC104114045, LOC104114087, LOC104114133, LOC104114417, LOC104114454, LOC104114476, LOC104114597, LOC104114755, LOC104114843, LOC104114929, LOC104115066,
LOC104115159, LOC104115362, LOC104115548, LOC104115589, LOC104115681, LOC104115981, LOC104116034, LOC104116115, LOC104116189, LOC104116311, LOC104116463, LOC104116549, LOC104116643, LOC104116681, LOC104116699, LOC104116777, LOC104116851, LOC104117076, LOC104117081, LOC104117096, LOC104117205, LOC104117228, LOC104117286, LOC104117551, LOC104117689,
LOC104117854, LOC104117896, LOC104118233, LOC104118262, LOC104118365, LOC104118392, LOC104118468, LOC104118543, LOC104118757, LOC104119066, LOC104119502, LOC104119738, LOC104119759, LOC104119966, LOC104120153, LOC104120155, LOC104120276, LOC104120506, LOC104120743, LOC104120818, LOC104120885, LOC104120907, LOC104121211, LOC104121233, LOC104121248,
LOC104121632, TRNAG-GCC, TRNAP-UGG, TRNAR-ACG, TRNAR-UCG
